Organism: Arabidopsis thaliana
Source: MapMan bin assignment (PLAZA 5.0)

Subgroup 1 (9):
CSLA11, ATCSLA09, CSLA10, CSLA03, CSLA01, CSLA14, CSLA07, ATCSLA15, CSLA02

Subgroup 2 (6):
- CSLD1 (cellulose synthase-like D1)
- CSLD2 (cellulose-synthase like D2)
- CSLD3 (cellulose synthase-like D3)
- CSLD4 (cellulose synthase like D4)
- CSLD5 (cellulose synthase-like D5)
- CSLD6 (cellulose synthase-like D6)

MapMan bin: Cell wall organisation > hemicellulose > heteromannan > biosynthesis > mannan synthase activities
Identifier: 21.2.3.1.1
Parent bin: Cell wall organisation > hemicellulose > heteromannan > biosynthesis
Child terms with annotated genes: Cell wall organisation > hemicellulose > heteromannan > biosynthesis > mannan synthase activities > mannan synthase (CSLA) (9); Cell wall organisation > hemicellulose > heteromannan > biosynthesis > mannan synthase activities > mannan synthase (CSLD) (6)
